IMP biosynthesis via de novo pathway in Siculibacillus lacustris

Class: Purine metabolism. Proteins placed by automatic annotation (unreviewed entries).

Sub-pathway: IMP from 5-formamido-1-(5-phospho-D-ribosyl)imidazole-4-carboxamide
Step 1 of 1: IMP cyclohydrolase (EC 3.5.4.10); phosphoribosylaminoimidazolecarboxamide formyltransferase (EC 2.1.2.3). Genes: purH (EYW49_05225, A0A4Q9VVB1)
  IMP + H2O = 5-formamido-1-(5-phospho-D-ribosyl)imidazole-4-carboxamide [RHEA:18445]
  (6R)-10-formyltetrahydrofolate + 5-amino-1-(5-phospho-beta-D-ribosyl)imidazole-4-carboxamide = 5-formamido-1-(5-phospho-D-ribosyl)imidazole-4-carboxamide + (6S)-5,6,7,8-tetrahydrofolate [RHEA:22192]

Sub-pathway: N(1)-(5-phospho-D-ribosyl)glycinamide from 5-phospho-alpha-D-ribose 1-diphosphate
Step 1 of 2: amidophosphoribosyltransferase (EC 2.4.2.14). Genes: purF (EYW49_05960, A0A4V2KU40)
  5-phospho-beta-D-ribosylamine + L-glutamate + diphosphate = 5-phospho-alpha-D-ribose 1-diphosphate + L-glutamine + H2O [RHEA:14905]
Step 2 of 2: phosphoribosylamine--glycine ligase (EC 6.3.4.13). Genes: purD (EYW49_17130, A0A4Q9VID8)
  5-phospho-beta-D-ribosylamine + glycine + ATP = N(1)-(5-phospho-beta-D-ribosyl)glycinamide + ADP + phosphate + H(+) [RHEA:17453]

Sub-pathway: N(2)-formyl-N(1)-(5-phospho-D-ribosyl)glycinamide from N(1)-(5-phospho-D-ribosyl)glycinamide (10-formyl THF route)
Step 1 of 1: phosphoribosylglycinamide formyltransferase 1 (EC 2.1.2.2). Genes: purN (EYW49_12440, A0A4V6MZ21)
  N(1)-(5-phospho-beta-D-ribosyl)glycinamide + (6R)-10-formyltetrahydrofolate = N(2)-formyl-N(1)-(5-phospho-beta-D-ribosyl)glycinamide + (6S)-5,6,7,8-tetrahydrofolate + H(+) [RHEA:15053]

Sub-pathway: 5-amino-1-(5-phospho-D-ribosyl)imidazole from N(2)-formyl-N(1)-(5-phospho-D-ribosyl)glycinamide
Step 1 of 2: phosphoribosylformylglycinamidine synthase (EC 6.3.5.3). Genes: purL (EYW49_09655, A0A4Q9VTB5), purS (EYW49_09665, A0A4V2KTQ4)
  N(2)-formyl-N(1)-(5-phospho-beta-D-ribosyl)glycinamide + L-glutamine + ATP + H2O = 2-formamido-N(1)-(5-O-phospho-beta-D-ribosyl)acetamidine + L-glutamate + ADP + phosphate + H(+) [RHEA:17129]
Step 1 of 2: phosphoribosylformylglycinamidine synthase (EC 6.3.5.3); glutaminase (EC 3.5.1.2). Genes: purQ (EYW49_09660, A0A4Q9VRX6)
  N(2)-formyl-N(1)-(5-phospho-beta-D-ribosyl)glycinamide + L-glutamine + ATP + H2O = 2-formamido-N(1)-(5-O-phospho-beta-D-ribosyl)acetamidine + L-glutamate + ADP + phosphate + H(+) [RHEA:17129]
  L-glutamine + H2O = L-glutamate + NH4(+) [RHEA:15889]
Step 2 of 2: phosphoribosylformylglycinamidine cyclo-ligase (EC 6.3.3.1). Genes: purM (EYW49_12445, A0A4Q9VP36)
  2-formamido-N(1)-(5-O-phospho-beta-D-ribosyl)acetamidine + ATP = 5-amino-1-(5-phospho-beta-D-ribosyl)imidazole + ADP + phosphate + H(+) [RHEA:23032]

Sub-pathway: 5-amino-1-(5-phospho-D-ribosyl)imidazole-4-carboxylate from 5-amino-1-(5-phospho-D-ribosyl)imidazole (N5-CAIR route)
Step 1 of 2: 5-(carboxyamino)imidazole ribonucleotide synthase (EC 6.3.4.18). Genes: purK (EYW49_16690, A0A4Q9VJ59)
  5-amino-1-(5-phospho-beta-D-ribosyl)imidazole + hydrogencarbonate + ATP = 5-carboxyamino-1-(5-phospho-D-ribosyl)imidazole + ADP + phosphate + 2 H(+) [RHEA:19317]
Step 2 of 2: 5-(carboxyamino)imidazole ribonucleotide mutase (EC 5.4.99.18). Genes: purE (EYW49_16695, A0A4Q9VIL9)
  5-carboxyamino-1-(5-phospho-D-ribosyl)imidazole + H(+) = 5-amino-1-(5-phospho-D-ribosyl)imidazole-4-carboxylate [RHEA:13193]

Sub-pathway: 5-amino-1-(5-phospho-D-ribosyl)imidazole-4-carboxamide from 5-amino-1-(5-phospho-D-ribosyl)imidazole-4-carboxylate
Step 1 of 2: phosphoribosylaminoimidazolesuccinocarboxamide synthase (EC 6.3.2.6). Genes: purC (EYW49_09685, A0A4Q9VQT9)
  5-amino-1-(5-phospho-D-ribosyl)imidazole-4-carboxylate + L-aspartate + ATP = (2S)-2-[5-amino-1-(5-phospho-beta-D-ribosyl)imidazole-4-carboxamido]succinate + ADP + phosphate + 2 H(+) [RHEA:22628]
Step 2 of 2: adenylosuccinate lyase (EC 4.3.2.2). Genes: EYW49_09700 (A0A4Q9VQV1)
  (2S)-2-[5-amino-1-(5-phospho-beta-D-ribosyl)imidazole-4-carboxamido]succinate = 5-amino-1-(5-phospho-beta-D-ribosyl)imidazole-4-carboxamide + fumarate [RHEA:23920]
  N(6)-(1,2-dicarboxyethyl)-AMP = fumarate + AMP [RHEA:16853]

Sub-pathway: formate from 10-formyl-5,6,7,8-tetrahydrofolate
Step 1 of 1: formyltetrahydrofolate deformylase (EC 3.5.1.10). Genes: purU (EYW49_01980, A0A4Q9VX38)
  (6R)-10-formyltetrahydrofolate + H2O = (6S)-5,6,7,8-tetrahydrofolate + formate + H(+) [RHEA:19833]
